L-lysine biosynthesis via DAP pathway in Halomonas urumqiensis

Class: Amino-acid biosynthesis. Proteins placed by automatic annotation (unreviewed entries).

Sub-pathway: (S)-tetrahydrodipicolinate from L-aspartate
Step 1 of 4: aspartate kinase (EC 2.7.2.4). Genes: C1H70_08700 (A0A2N7UIJ1)
  L-aspartate + ATP = 4-phospho-L-aspartate + ADP [RHEA:23776]
Step 2 of 4: aspartate-semialdehyde dehydrogenase (EC 1.2.1.11). Genes: asd (C1H70_13240, A0A2N7UFQ5)
  L-aspartate 4-semialdehyde + phosphate + NADP(+) = 4-phospho-L-aspartate + NADPH + H(+) [RHEA:24284]
Step 3 of 4: 4-hydroxy-tetrahydrodipicolinate synthase (EC 4.3.3.7). Genes: dapA (C1H70_02875, A0A2N7UP09)
  L-aspartate 4-semialdehyde + pyruvate = (2S,4S)-4-hydroxy-2,3,4,5-tetrahydrodipicolinate + H2O + H(+) [RHEA:34171]
Step 4 of 4: 4-hydroxy-tetrahydrodipicolinate reductase (EC 1.17.1.8). Genes: dapB (C1H70_06145, A0A2N7UL20)
  (S)-2,3,4,5-tetrahydrodipicolinate + NAD(+) + H2O = (2S,4S)-4-hydroxy-2,3,4,5-tetrahydrodipicolinate + NADH + H(+) [RHEA:35323]
  (S)-2,3,4,5-tetrahydrodipicolinate + NADP(+) + H2O = (2S,4S)-4-hydroxy-2,3,4,5-tetrahydrodipicolinate + NADPH + H(+) [RHEA:35331]

Sub-pathway: LL-2,6-diaminopimelate from (S)-tetrahydrodipicolinate (succinylase route)
Step 1 of 3: 2,3,4,5-tetrahydropyridine-2,6-dicarboxylate N-succinyltransferase (EC 2.3.1.117). Genes: dapD (C1H70_09040, A0A2N7UIS4)
  (S)-2,3,4,5-tetrahydrodipicolinate + succinyl-CoA + H2O = (S)-2-succinylamino-6-oxoheptanedioate + CoA [RHEA:17325]
Step 3 of 3: succinyl-diaminopimelate desuccinylase (EC 3.5.1.18). Genes: dapE (C1H70_09045, A0A2N7UIR7)
  N-succinyl-(2S,6S)-2,6-diaminopimelate + H2O = (2S,6S)-2,6-diaminopimelate + succinate [RHEA:22608]

Sub-pathway: DL-2,6-diaminopimelate from LL-2,6-diaminopimelate
Step 1 of 1: diaminopimelate epimerase (EC 5.1.1.7). Genes: dapF (C1H70_02780, A0A2N7UP27)
  (2S,6S)-2,6-diaminopimelate = meso-2,6-diaminopimelate [RHEA:15393]

Sub-pathway: L-lysine from DL-2,6-diaminopimelate
Step 1 of 1: diaminopimelate decarboxylase (EC 4.1.1.20). Genes: lysA (C1H70_02785, A0A2N7UNW8)
  meso-2,6-diaminopimelate + H(+) = L-lysine + CO2 [RHEA:15101]
